Glycerophospholipid metabolism in Amycolatopsis orientalis

Class: Membrane lipid metabolism. Proteins placed by automatic annotation (unreviewed entries).

Member: glycerol-3-phosphate dehydrogenase [NAD(P)(+)] (EC 1.1.1.94); glycerol-3-phosphate dehydrogenase (NAD(+)) (EC 1.1.1.8). Genes: gpsA (SD37_30095, A0A193C4P3)
  sn-glycerol 3-phosphate + NAD(+) = dihydroxyacetone phosphate + NADH + H(+) [RHEA:11092]
  sn-glycerol 3-phosphate + NADP(+) = dihydroxyacetone phosphate + NADPH + H(+) [RHEA:11096]
